# Small cell lung cancer - Muntiacus reevesi (Reeves' muntjac)
KEGG pathway mree05222
Organism: Muntiacus reevesi (Reeves' muntjac) (Eukaryotes > Animals > Mammals > Artiodactyla)
Genes are placed on KEGG's reference pathway by orthology. The organism may not use every step.
Class: Human Diseases > Cancer: specific types

Lung cancer is a leading cause of cancer death among men and women in industrialized countries. Small cell lung carcinoma (SCLC) is a highly aggressive neoplasm, which accounts for approximately 25% of all lung cancer cases. Molecular mechanisms altered in SCLC include induced expression of oncogene, MYC, and loss of tumorsuppressor genes, such as p53, PTEN, RB, and FHIT. The overexpression of MYC proteins in SCLC is largely a result of gene amplification. Such overexpression leads to more rapid proliferation and loss of terminal differentiation. Mutation or deletion of p53 or PTEN can lead to more rapid proliferation and reduced apoptosis. The retinoblastoma gene RB1 encodes a nuclear phosphoprotein that helps to regulate cell-cycle progression. The fragile histidine triad gene FHIT encodes the enzyme diadenosine triphosphate hydrolase, which is thought to have an indirect role in proapoptosis and cell-cycle control.

[Interactions and regulation (reference wiring, genes placed by orthology)]
* Key: -> activation, -| inhibition, => induced expression, =| repressed expression, --- binding, -+- dissociation, ..> indirect effect, -/- lost interaction, ... state change.
* Retinoate/9-cis-Retinoic acid -/- the complex of RXRA/RXRB/RXRG + RARB
* BCL2 -| BAX
* TP53 -/- CDKN1A; GADD45A/GADD45B/GADD45G; BAX; BAK1; DDB2; POLK
* APAF1 -/- CASP9
* CASP9 -/- CASP3
* E2F1/E2F2/E2F3 -+- RB1
* the complex of MAX + MYC => the complex of CDK4/CDK6 + CCND1; CKS1B/CKS2
* the complex of MAX + MYC -| ZBTB17
* ZBTB17 => CDKN2B
* CDKN2B -| the complex of CDK4/CDK6 + CCND1
* the complex of CDK4/CDK6 + CCND1 phosphorylates RB1
* CKS1B/CKS2 -> SKP2
* SKP2 -| CDKN1B
* CDKN1B -| the complex of CCNE2/CCNE1 + CDK2
* the complex of CCNE2/CCNE1 + CDK2 phosphorylates RB1
* LAMC1 group (LAMC1, LAMB1, LAMA2, LAMA1, FN1, COL4A2, COL4A1, COL4A5, COL4A6, COL4A4, COL4A3, LAMA5, LAMA3, LAMA4, LAMB3, LAMB4, LAMC2, LAMC3) -> the complex of ITGB1 + ITGA2B group (ITGA2B, ITGA2, ITGA3, ITGA6, ITGAV)
* the complex of ITGB1 + ITGA2B group -> PTK2
* PTK2 -> PIK3CD group (PIK3CD, PIK3CB, PIK3CA, PIK3R1, PIK3R3, PIK3R2)
* PIK3CD group is linked to AKT1/AKT2/AKT3 via Phosphatidylinositol-3,4,5-trisphosphate
* AKT1/AKT2/AKT3 -> CHUK/IKBKB/IKBKG (phosphorylation)
* CHUK/IKBKB/IKBKG phosphorylates NFKBIA
* NFKBIA -+- NFKB1/RELA
* NFKB1/RELA => CCND1; BIRC3 group (BIRC3, BIRC2, XIAP, BIRC7); 136157257 [BCL2L1]/136164036 [BCL2L1]; TRAF1 group (TRAF1, TRAF2, TRAF3, TRAF6, TRAF4, TRAF5); PTGS2; NOS2

[Genes]
* PIK3CD (136168397): phosphatidylinositol-4,5-bisphosphate 3-kinase catalytic subunit alpha/beta/delta [K00922; EC 2.7.1.153]
* PIK3CB (136173277): phosphatidylinositol-4,5-bisphosphate 3-kinase catalytic subunit alpha/beta/delta [K00922; EC 2.7.1.153]
* PIK3CA (136173768): phosphatidylinositol-4,5-bisphosphate 3-kinase catalytic subunit alpha/beta/delta [K00922; EC 2.7.1.153]
* FHIT (136166710): bis(5'-adenosyl)-triphosphatase [K01522; EC 3.6.1.29]
* APAF1 (136169534): apoptotic protease-activating factor [K02084]
* CDK4 (136167276): cyclin-dependent kinase 4 [K02089; EC 2.7.11.22]
* CDK6 (136170451): cyclin-dependent kinase 6 [K02091; EC 2.7.11.22]
* BAX (136158867): apoptosis regulator BAX [K02159]
* BCL2 (136166516): apoptosis regulator Bcl-2 [K02161]
* CASP3 (136176683): caspase 3 [K02187; EC 3.4.22.56]
* CDK2 (136167359): cyclin-dependent kinase 2 [K02206; EC 2.7.11.22]
* CKS1B (136145049): cyclin-dependent kinase regulatory subunit CKS1 [K02219]
* CKS2 (136176839): cyclin-dependent kinase regulatory subunit CKS1 [K02219]
* NFKB1 (136148014): nuclear factor NF-kappa-B p105 subunit [K02580]
* PIK3R1 (136146704): phosphoinositide-3-kinase regulatory subunit alpha/beta/delta [K02649]
* PIK3R3 (136152603): phosphoinositide-3-kinase regulatory subunit alpha/beta/delta [K02649]
* PIK3R2 (136155561): phosphoinositide-3-kinase regulatory subunit alpha/beta/delta [K02649]
* TRAF1 (136176263): TNF receptor-associated factor 1 [K03172]
* TRAF2 (136163605): TNF receptor-associated factor 2 [K03173; EC 2.3.2.27]
* TRAF3 (136147082): TNF receptor-associated factor 3 [K03174]
* TRAF6 (136174235): TNF receptor-associated factor 6 [K03175; EC 2.3.2.27]
* POLK (136172008): DNA polymerase kappa [K03511; EC 2.7.7.7]
* SKP2 (136146368): F-box and leucine-rich repeat protein 1 (S-phase kinase-associated protein 2) [K03875]
* MYC (136145030): Myc proto-oncogene protein [K04377]
* CASP9 (136168501): caspase 9 [K04399; EC 3.4.22.62]
* GADD45A (136163795): growth arrest and DNA-damage-inducible protein [K04402]
* GADD45B (136166980): growth arrest and DNA-damage-inducible protein [K04402]
* GADD45G (136176806): growth arrest and DNA-damage-inducible protein [K04402]
* TP53 (136149830): tumor protein p53 [K04451]
* MAX (136172011): Max protein [K04453]
* AKT1 (136147120): RAC serine/threonine-protein kinase [K04456; EC 2.7.11.1]
* AKT2 (136161334): RAC serine/threonine-protein kinase [K04456; EC 2.7.11.1]
* AKT3 (136168320): RAC serine/threonine-protein kinase [K04456; EC 2.7.11.1]
* CHUK (136160045): inhibitor of nuclear factor kappa-B kinase subunit alpha [K04467; EC 2.7.11.10]
* CCND1 (136169829): G1/S-specific cyclin-D1 [K04503]
* 136157257: bcl-2-like protein 1 [K04570]
* 136164036: bcl-2-like protein 1 [K04570]
* CDKN2B (136148670): cyclin-dependent kinase inhibitor 2B [K04685]
* XIAP (136153339): E3 ubiquitin-protein ligase XIAP [K04725; EC 2.3.2.27]
* NFKBIA (136147363): NF-kappa-B inhibitor alpha [K04734]
* RELA (136169741): transcription factor p65 [K04735]
* LAMC1 (136168555): laminin, gamma 1 [K05635]
* LAMB1 (136171181): laminin, beta 1 [K05636]
* LAMA2 (136165234): laminin, alpha 1/2 [K05637]
* LAMA1 (136167653): laminin, alpha 1/2 [K05637]
* FN1 (136164936): (RefSeq) fibronectin isoform X1 [K05717]
* ITGB1 (136159163): (RefSeq) integrin beta-1 isoform X1 [K05719]
* PTK2 (136144691): focal adhesion kinase 1 [K05725; EC 2.7.10.2]
* COL4A2 (136144348): (RefSeq) collagen alpha-2(IV) chain [K06237]
* COL4A1 (136144349): (RefSeq) collagen alpha-1(IV) chain [K06237]
* COL4A5 (136153543): (RefSeq) collagen alpha-5(IV) chain isoform X1 [K06237]
* COL4A6 (136154739): (RefSeq) collagen alpha-6(IV) chain [K06237]
* COL4A4 (136164859): (RefSeq) collagen alpha-4(IV) chain isoform X1 [K06237]
* COL4A3 (136164861): (RefSeq) collagen alpha-3(IV) chain isoform X1 [K06237]
* LAMA5 (136159437): laminin, alpha 3/5 [K06240]
* LAMA3 (136166319): laminin, alpha 3/5 [K06240]
* LAMA4 (136150914): laminin, alpha 4 [K06241]
* LAMB3 (136168612): laminin, beta 3 [K06244]
* LAMB4 (136170307): laminin, beta 4 [K06245]
* LAMC2 (136169190): laminin, gamma 2 [K06246]
* LAMC3 (136163692): laminin, gamma 3 [K06247]
* ITGA2B (136149446): (RefSeq) integrin alpha-IIb [K06476]
* ITGA2 (136146645): (RefSeq) integrin alpha-2 [K06481]
* ITGA3 (136150251): (RefSeq) integrin alpha-3 [K06482]
* ITGA6 (136165385): (RefSeq) integrin alpha-6 isoform X1 [K06485]
* ITGAV (136165452): (RefSeq) integrin alpha-V isoform X1 [K06487]
* RB1 (136144444): retinoblastoma-associated protein [K06618]
* E2F3 (136151638): transcription factor E2F3 [K06620]
* CDKN1B (136171980): cyclin-dependent kinase inhibitor 1B [K06624]
* CDKN1A (136151340): cyclin-dependent kinase inhibitor 1A [K06625]
* CCNE2 (136144655): G1/S-specific cyclin-E1 [K06626]
* CCNE1 (136158740): G1/S-specific cyclin-E1 [K06626]
* IKBKB (136176458): inhibitor of nuclear factor kappa-B kinase subunit beta [K07209; EC 2.7.11.10]
* IKBKG (136154009): inhibitor of nuclear factor kappa-B kinase subunit gamma [K07210]
* RXRA (136163616): retinoid X receptor alpha [K08524]
* RXRB (136151058): retinoid X receptor beta [K08525]
* RXRG (136160761): retinoid X receptor gamma [K08526]
* RARB (136176785): retinoic acid receptor beta [K08528]
* E2F2 (136163089): transcription factor E2F2 [K09389]
* TRAF4 (136149853): TNF receptor-associated factor 4 [K09848]
* TRAF5 (136168602): TNF receptor-associated factor 5 [K09849]
* DDB2 (136174290): DNA damage-binding protein 2 [K10140]
* ZBTB17 (136168491): zinc finger and BTB domain-containing protein 17 [K10500]
* PTGS2 (136168578): prostaglandin-endoperoxide synthase 2 [K11987; EC 1.14.99.1]
* NOS2 (136149257): nitric-oxide synthase, inducible [K13241; EC 1.14.13.39]
* BAK1 (136151675): Bcl-2 homologous antagonist/killer [K14021]
* BIRC3 (136174098): baculoviral IAP repeat-containing protein 2/3 [K16060]
* BIRC2 (136174355): baculoviral IAP repeat-containing protein 2/3 [K16060]
* BIRC7 (136157905): baculoviral IAP repeat-containing protein 7/8 [K16061]
* E2F1 (136157979): transcription factor E2F1 [K17454]
